One subsystem of AGORA2 Cutibacterium acnes PA 30 2 L1, a genome-scale metabolic model of Cutibacterium acnes PA 30 2 L1, version 2.01: 4 reactions and 5 genes.

1. Adenine Phosphoribosyltransferase, EC 2.4.2.7, 2.4.2.8
   Adenine + 5-Phospho-alpha-D-ribose 1-diphosphate -> AMP + Diphosphate  (cytosol)
   Genes: Cutibacterium_acnes_PA_30_2_L1__.RAST.CDS.1220

2. Guanine Phosphoribosyltransferase, EC 2.4.2.22, 2.4.2.7, 2.4.2.8
   Guanine + 5-Phospho-alpha-D-ribose 1-diphosphate -> GMP + Diphosphate  (cytosol)
   Genes: Cutibacterium_acnes_PA_30_2_L1__.RAST.CDS.283 or Cutibacterium_acnes_PA_30_2_L1__.RAST.CDS.673

3. Hypoxanthine Phosphoribosyltransferase (Hypoxanthine), EC 2.4.2.8
   Hypoxanthine + 5-Phospho-alpha-D-ribose 1-diphosphate -> IMP + Diphosphate  (cytosol)
   Genes: Cutibacterium_acnes_PA_30_2_L1__.RAST.CDS.283

4. uracil phosphoribosyltransferase, EC 2.4.2.9
   5-Phospho-alpha-D-ribose 1-diphosphate + uracil -> Diphosphate + UMP  (cytosol)
   Genes: Cutibacterium_acnes_PA_30_2_L1__.RAST.CDS.1050 and (Cutibacterium_acnes_PA_30_2_L1__.RAST.CDS.1050 or Cutibacterium_acnes_PA_30_2_L1__.RAST.CDS.2282)

Subsystem: Nucleotide salvage pathway